# beta-Lactam resistance - Pantoea rwandensis
KEGG pathway kln01501
Organism: Pantoea rwandensis (Prokaryotes > Bacteria > Enterobacteria > Pantoea)
Projected from a reference pathway through KEGG orthologs, so not all of it need apply to this organism.
Class: Human Diseases > Drug resistance: antimicrobial

Interactions and regulation (reference wiring, genes placed by orthology)
- LH22_14105 [ompF]/LH22_15475 [ompF] activates beta-Lactam antibiotics.
- beta-Lactam antibiotics indirectly activates ampG.
- ampG indirectly activates LH22_14695 [nagZ].
- LH22_09095 [ompC] activates beta-Lactam antibiotics.
- ampC inhibits beta-Lactam antibiotics.

Genes
- LH22_14105: membrane protein [K09476]
- LH22_15475: porin [K09476]
- LH22_09095: membrane protein [K09475]
- ampG (LH22_17575): muropeptide transporter [K08218]
- LH22_14695: beta-hexosaminidase [K01207; EC 3.2.1.52]
- ampC (LH22_12725): beta-lactamase/D-alanine carboxypeptidase [K01467; EC 3.5.2.6]
